Butanoate metabolism - Enterobacter adelaidei
KEGG pathway eax00650
Organism: Enterobacter adelaidei (Prokaryotes > Bacteria > Enterobacteria > Enterobacter)
The steps and any description are KEGG's general ones. This genome's genes are matched to them by orthology.
Only part of this genome's gene assignments is listed here.
Class: Metabolism > Carbohydrate metabolism

[GABA (gamma-Aminobutyrate) shunt (module M00027, partly present)]
(1) L-Glutamate => 4-Aminobutanoate. Reaction R00261.
(2) 4-Aminobutanoate <=> Succinate semialdehyde. 4-Aminobutanoate + 2-Oxoglutarate <=> Succinate semialdehyde + L-Glutamate (R01648, EC 2.6.1.19). Catalysed by 4-aminobutyrate aminotransferase: AAHF05_01390.
(3) Succinate semialdehyde => Succinate. Succinate semialdehyde + NAD+ + H2O <=> Succinate + NADH + H+ (R00713, EC 1.2.1.16, 1.2.1.24). Catalysed by succinate-semialdehyde dehydrogenase / glutarate-semialdehyde dehydrogenase: AAHF05_02775, AAHF05_20195; succinate-semialdehyde dehydrogenase: sad (AAHF05_10980). Alternatively: Succinate semialdehyde + NADP+ + H2O <=> Succinate + NADPH + H+ (R00714, EC 1.2.1.16, 1.2.1.79). Catalysed by succinate-semialdehyde dehydrogenase / glutarate-semialdehyde dehydrogenase: AAHF05_02775, AAHF05_20195; succinate-semialdehyde dehydrogenase: sad.

[Further reactions]
Acetyl-CoA <=> Acetoacetyl-CoA. 2 Acetyl-CoA <=> CoA + Acetoacetyl-CoA (R00238, EC 2.3.1.9). Catalysed by acetyl-CoA C-acetyltransferase: AAHF05_09270, AAHF05_18360.
Acetoacetate <=> (R)-3-Hydroxybutanoate. (R)-3-Hydroxybutanoate + NAD+ <=> Acetoacetate + NADH + H+ (R01361, EC 1.1.1.30). Catalysed by 3-hydroxybutyrate dehydrogenase: AAHF05_09260.
Acetoacetate <=> Acetoacetyl-CoA. Succinyl-CoA + Acetoacetate <=> Succinate + Acetoacetyl-CoA (R00410, EC 2.8.3.5). Catalysed by 3-oxoacid CoA-transferase subunit A: AAHF05_09280; 3-oxoacid CoA-transferase subunit B: AAHF05_09275.
Succinate <=> Fumarate. Quinone + Succinate <=> Hydroquinone + Fumarate (R02164, EC 1.3.5.1). Catalysed by succinate dehydrogenase flavoprotein subunit: sdhA (AAHF05_06150); succinate dehydrogenase iron-sulfur subunit: sdhB (AAHF05_06155); succinate dehydrogenase cytochrome b subunit: sdhC (AAHF05_06140); succinate dehydrogenase membrane anchor subunit: sdhD (AAHF05_06145); succinate dehydrogenase flavoprotein subunit: frdA (AAHF05_01965); succinate dehydrogenase iron-sulfur subunit: frdB (AAHF05_01960); succinate dehydrogenase subunit C: frdC (AAHF05_01955); succinate dehydrogenase subunit D: frdD (AAHF05_01950).
Pyruvate => Acetyl-CoA. Acetyl-CoA + Formate <=> CoA + Pyruvate (R00212, EC 2.3.1.54). Catalysed by formate C-acetyltransferase: pflB (AAHF05_07245), pflB (AAHF05_19610).
Pyruvate => (S)-2-Acetolactate. (S)-2-Acetolactate + CO2 <=> 2 Pyruvate (R00226, EC 2.2.1.6). Catalysed by acetolactate synthase I/II/III large subunit: ilvB (AAHF05_00170), ilvI (AAHF05_03515), alsS (AAHF05_05470), ilvG (AAHF05_21685); acetolactate synthase I/III small subunit: ilvN (AAHF05_00175), ilvN (AAHF05_03520); acetolactate synthase II small subunit: ilvM (AAHF05_21680).
(S)-2-Acetolactate => (R)-Acetoin. (S)-2-Acetolactate <=> (R)-Acetoin + CO2 (R02948, EC 4.1.1.5). Catalysed by acetolactate decarboxylase: budA (AAHF05_05465).
(R)-Acetoin <=> (R,R)-Butane-2,3-diol. (R,R)-Butane-2,3-diol + NAD+ <=> (R)-Acetoin + NADH + H+ (R02946, EC 1.1.1.4). Catalysed by meso-butanediol dehydrogenase / (S,S)-butanediol dehydrogenase / diacetyl reductase: AAHF05_05475.
Diacetyl => (R)-Acetoin. (R)-Acetoin + NAD+ <=> Diacetyl + NADH + H+ (R02855, EC 1.1.1.303). Catalysed by meso-butanediol dehydrogenase / (S,S)-butanediol dehydrogenase / diacetyl reductase: AAHF05_05475.
Diacetyl => (S)-Acetoin. Diacetyl + NADH + H+ <=> (S)-Acetoin + NAD+ (R09078, EC 1.1.1.304). Catalysed by meso-butanediol dehydrogenase / (S,S)-butanediol dehydrogenase / diacetyl reductase: AAHF05_05475.
(S)-Acetoin <=> (S,S)-Butane-2,3-diol. (S,S)-Butane-2,3-diol + NAD+ <=> (S)-Acetoin + NADH + H+ (R03707, EC 1.1.1.76). Catalysed by meso-butanediol dehydrogenase / (S,S)-butanediol dehydrogenase / diacetyl reductase: AAHF05_05475.
Pyruvate => Acetyl-CoA. 2 Reduced ferredoxin + Acetyl-CoA + CO2 + 2 H+ <=> 2 Oxidized ferredoxin + Pyruvate + CoA (R01196, EC 1.2.7.1). Catalysed by pyruvate-ferredoxin/flavodoxin oxidoreductase: nifJ (AAHF05_11840).
Butanal => Butanoyl-CoA. Butanal + CoA + NAD+ <=> Butanoyl-CoA + NADH + H+ (R01172, EC 1.2.1.10). Catalysed by acetaldehyde dehydrogenase / alcohol dehydrogenase: adhE (AAHF05_12345).
Crotonoyl-CoA <=> (S)-3-Hydroxybutanoyl-CoA. (S)-3-Hydroxybutanoyl-CoA <=> Crotonoyl-CoA + H2O (R03026, EC 4.2.1.17). Catalysed by enoyl-CoA hydratase: paaF (AAHF05_10355); 3-hydroxyacyl-CoA dehydrogenase / enoyl-CoA hydratase / 3-hydroxybutyryl-CoA epimerase: fadJ (AAHF05_15580); 3-hydroxyacyl-CoA dehydrogenase / enoyl-CoA hydratase / 3-hydroxybutyryl-CoA epimerase / enoyl-CoA isomerase: fadB (AAHF05_21340).
(S)-3-Hydroxybutanoyl-CoA <=> Acetoacetyl-CoA. (S)-3-Hydroxybutanoyl-CoA + NAD+ <=> Acetoacetyl-CoA + NADH + H+ (R01975, EC 1.1.1.35). Catalysed by 3-hydroxyacyl-CoA dehydrogenase / enoyl-CoA hydratase / 3-hydroxybutyryl-CoA epimerase: fadJ; 3-hydroxyacyl-CoA dehydrogenase / enoyl-CoA hydratase / 3-hydroxybutyryl-CoA epimerase / enoyl-CoA isomerase: fadB.
(S)-3-Hydroxybutanoyl-CoA <=> Acetoacetyl-CoA. (S)-3-Hydroxybutanoyl-CoA + NADP+ <=> Acetoacetyl-CoA + NADPH + H+ (R01976, EC 1.1.1.157). Catalysed by 3-hydroxybutyryl-CoA dehydrogenase: paaH (AAHF05_10365).
(S)-3-Hydroxybutanoyl-CoA <=> (R)-3-Hydroxybutanoyl-CoA (R03276, EC 5.1.2.3). Catalysed by 3-hydroxyacyl-CoA dehydrogenase / enoyl-CoA hydratase / 3-hydroxybutyryl-CoA epimerase: fadJ; 3-hydroxyacyl-CoA dehydrogenase / enoyl-CoA hydratase / 3-hydroxybutyryl-CoA epimerase / enoyl-CoA isomerase: fadB.
meso-2,3-Butanediol <=> (R)-Acetoin. meso-2,3-Butanediol + NAD+ <=> (R)-Acetoin + NADH + H+ (R10505, EC 1.1.1.-). Catalysed by meso-butanediol dehydrogenase / (S,S)-butanediol dehydrogenase / diacetyl reductase: AAHF05_05475.
